Organism: Chelonoidis abingdonii. Proteins placed by automatic annotation (unreviewed entries).

Sub-pathway: CDP-diacylglycerol from sn-glycerol 3-phosphate
Step 1 of 3: glycerol-3-phosphate 1-O-acyltransferase (EC 2.3.1.15). Genes: GPAM (A0A8C0IJZ6)
  sn-glycerol 3-phosphate + an acyl-CoA = a 1-acyl-sn-glycero-3-phosphate + CoA [RHEA:15325]
  sn-glycerol 3-phosphate + hexadecanoyl-CoA = 1-hexadecanoyl-sn-glycero-3-phosphate + CoA [RHEA:35723]
  sn-glycerol 3-phosphate + (9Z)-octadecenoyl-CoA = 1-(9Z-octadecenoyl)-sn-glycero-3-phosphate + CoA [RHEA:37199]
  dodecanoyl-CoA + sn-glycerol 3-phosphate = 1-dodecanoyl-sn-glycerol 3-phosphate + CoA [RHEA:35727]
  (9Z,12Z)-octadecadienoyl-CoA + sn-glycerol 3-phosphate = 1-(9Z,12Z)-octadecadienoyl-sn-glycero-3-phosphate + CoA [RHEA:37203]
  sn-glycerol 3-phosphate + octadecanoyl-CoA = 1-octadecanoyl-sn-glycero-3-phosphate + CoA [RHEA:37195]
  1-acyl-sn-glycero-3-phospho-(1'-sn-glycerol) + an acyl-CoA = a 1,2-diacyl-sn-glycero-3-phospho-(1'-sn-glycerol) + CoA [RHEA:33203]
Step 3 of 3: phosphatidate cytidylyltransferase (EC 2.7.7.41). Genes: TAMM41 (A0A8C0IRZ1)
  a 1,2-diacyl-sn-glycero-3-phosphate + CTP + H(+) = a CDP-1,2-diacyl-sn-glycerol + diphosphate [RHEA:16229]
Step 3 of 3: phosphatidate cytidylyltransferase (EC 2.7.7.41). Genes: CDS2 (A0A8C0JEB8)
  a 1,2-diacyl-sn-glycero-3-phosphate + CTP + H(+) = a CDP-1,2-diacyl-sn-glycerol + diphosphate [RHEA:16229]
  1-octadecanoyl-2-(5Z,8Z,11Z,14Z-eicosatetraenoyl)-sn-glycero-3-phosphate + CTP + H(+) = 1-octadecanoyl-2-(5Z,8Z,11Z,14Z-eicosatetraenoyl)-sn-glycero-3-cytidine-5'-diphosphate + diphosphate [RHEA:45648]
  1-octadecanoyl-2-(9Z,12Z-octadecadienoyl)-sn-glycero-3-phosphate + CTP + H(+) = 1-octadecanoyl-2-(9Z,12Z-octadecadienoyl)-sn-glycero-3-cytidine-5'-diphosphate + diphosphate [RHEA:45660]
  1-octadecanoyl-2-(9Z-octadecenoyl)-sn-glycero-3-phosphate + CTP + H(+) = 1-octadecanoyl-2-(9Z-octadecenoyl)-sn-glycero-3-cytidine-5'-diphosphate + diphosphate [RHEA:45664]
  1,2-di-(5Z,8Z,11Z,14Z)-eicosatetraenoyl-sn-glycero-3-phosphate + CTP + H(+) = 1,2-di-(5Z,8Z,11Z,14Z-eicosatetraenoyl)-sn-glycero-3-cytidine-5'-diphosphate + diphosphate [RHEA:45656]
  1,2-di-(9Z,12Z-octadecadienoyl)-sn-glycero-3-phosphate + CTP + H(+) = 1,2-di-(9Z,12Z-octadecadienoyl)-sn-glycero-3-cytidine-5'-diphosphate + diphosphate [RHEA:45672]
  1,2-di-(9Z-octadecenoyl)-sn-glycero-3-phosphate + CTP + H(+) = 1,2-di-(9Z-octadecenoyl)-sn-glycero-3-cytidine-5'-diphosphate + diphosphate [RHEA:45676]
  1-hexadecanoyl-2-(5Z,8Z,11Z,14Z-eicosatetraenoyl)-sn-glycero-3-phosphate + CTP + H(+) = 1-hexadecanoyl-2-(5Z,8Z,11Z,14Z-eicosatetraenoyl)-sn-glycero-3-cytidine-5'-diphosphate + diphosphate [RHEA:45652]
  1-octadecanoyl-2-(4Z,7Z,10Z,13Z,16Z,19Z-docosahexaenoyl)-sn-glycero-3-phosphate + CTP + H(+) = 1-octadecanoyl-2-(4Z,7Z,10Z,13Z,16Z,19Z-docosahexaenoyl)-sn-glycero-3-cytidine-5'-diphosphate + diphosphate [RHEA:45668]
Step 3 of 3: phosphatidate cytidylyltransferase (EC 2.7.7.41). Genes: CDS1 (A0A8C0J6E9)
  a 1,2-diacyl-sn-glycero-3-phosphate + CTP + H(+) = a CDP-1,2-diacyl-sn-glycerol + diphosphate [RHEA:16229]
  1-octadecanoyl-2-(5Z,8Z,11Z,14Z-eicosatetraenoyl)-sn-glycero-3-phosphate + CTP + H(+) = 1-octadecanoyl-2-(5Z,8Z,11Z,14Z-eicosatetraenoyl)-sn-glycero-3-cytidine-5'-diphosphate + diphosphate [RHEA:45648]
  1,2-di-(9Z-octadecenoyl)-sn-glycero-3-phosphate + CTP + H(+) = 1,2-di-(9Z-octadecenoyl)-sn-glycero-3-cytidine-5'-diphosphate + diphosphate [RHEA:45676]
  1,2-di-(5Z,8Z,11Z,14Z)-eicosatetraenoyl-sn-glycero-3-phosphate + CTP + H(+) = 1,2-di-(5Z,8Z,11Z,14Z-eicosatetraenoyl)-sn-glycero-3-cytidine-5'-diphosphate + diphosphate [RHEA:45656]
  1,2-di-(9Z,12Z-octadecadienoyl)-sn-glycero-3-phosphate + CTP + H(+) = 1,2-di-(9Z,12Z-octadecadienoyl)-sn-glycero-3-cytidine-5'-diphosphate + diphosphate [RHEA:45672]
  1-octadecanoyl-2-(4Z,7Z,10Z,13Z,16Z,19Z-docosahexaenoyl)-sn-glycero-3-phosphate + CTP + H(+) = 1-octadecanoyl-2-(4Z,7Z,10Z,13Z,16Z,19Z-docosahexaenoyl)-sn-glycero-3-cytidine-5'-diphosphate + diphosphate [RHEA:45668]
  1-octadecanoyl-2-(9Z,12Z-octadecadienoyl)-sn-glycero-3-phosphate + CTP + H(+) = 1-octadecanoyl-2-(9Z,12Z-octadecadienoyl)-sn-glycero-3-cytidine-5'-diphosphate + diphosphate [RHEA:45660]
  1-octadecanoyl-2-(9Z-octadecenoyl)-sn-glycero-3-phosphate + CTP + H(+) = 1-octadecanoyl-2-(9Z-octadecenoyl)-sn-glycero-3-cytidine-5'-diphosphate + diphosphate [RHEA:45664]
  1-hexadecanoyl-2-(5Z,8Z,11Z,14Z-eicosatetraenoyl)-sn-glycero-3-phosphate + CTP + H(+) = 1-hexadecanoyl-2-(5Z,8Z,11Z,14Z-eicosatetraenoyl)-sn-glycero-3-cytidine-5'-diphosphate + diphosphate [RHEA:45652]
Step 3 of 3: phosphatidate cytidylyltransferase (EC 2.7.7.41). Genes: CDS2 (A0A8C0JF53)
  a 1,2-diacyl-sn-glycero-3-phosphate + CTP + H(+) = a CDP-1,2-diacyl-sn-glycerol + diphosphate [RHEA:16229]
  1,2-di-(5Z,8Z,11Z,14Z)-eicosatetraenoyl-sn-glycero-3-phosphate + CTP + H(+) = 1,2-di-(5Z,8Z,11Z,14Z-eicosatetraenoyl)-sn-glycero-3-cytidine-5'-diphosphate + diphosphate [RHEA:45656]
  1-octadecanoyl-2-(4Z,7Z,10Z,13Z,16Z,19Z-docosahexaenoyl)-sn-glycero-3-phosphate + CTP + H(+) = 1-octadecanoyl-2-(4Z,7Z,10Z,13Z,16Z,19Z-docosahexaenoyl)-sn-glycero-3-cytidine-5'-diphosphate + diphosphate [RHEA:45668]
  1-octadecanoyl-2-(9Z,12Z-octadecadienoyl)-sn-glycero-3-phosphate + CTP + H(+) = 1-octadecanoyl-2-(9Z,12Z-octadecadienoyl)-sn-glycero-3-cytidine-5'-diphosphate + diphosphate [RHEA:45660]
  1-octadecanoyl-2-(5Z,8Z,11Z,14Z-eicosatetraenoyl)-sn-glycero-3-phosphate + CTP + H(+) = 1-octadecanoyl-2-(5Z,8Z,11Z,14Z-eicosatetraenoyl)-sn-glycero-3-cytidine-5'-diphosphate + diphosphate [RHEA:45648]
  1-octadecanoyl-2-(9Z-octadecenoyl)-sn-glycero-3-phosphate + CTP + H(+) = 1-octadecanoyl-2-(9Z-octadecenoyl)-sn-glycero-3-cytidine-5'-diphosphate + diphosphate [RHEA:45664]
  1,2-di-(9Z,12Z-octadecadienoyl)-sn-glycero-3-phosphate + CTP + H(+) = 1,2-di-(9Z,12Z-octadecadienoyl)-sn-glycero-3-cytidine-5'-diphosphate + diphosphate [RHEA:45672]
  1,2-di-(9Z-octadecenoyl)-sn-glycero-3-phosphate + CTP + H(+) = 1,2-di-(9Z-octadecenoyl)-sn-glycero-3-cytidine-5'-diphosphate + diphosphate [RHEA:45676]
  1-hexadecanoyl-2-(5Z,8Z,11Z,14Z-eicosatetraenoyl)-sn-glycero-3-phosphate + CTP + H(+) = 1-hexadecanoyl-2-(5Z,8Z,11Z,14Z-eicosatetraenoyl)-sn-glycero-3-cytidine-5'-diphosphate + diphosphate [RHEA:45652]
Step 3 of 3: phosphatidate cytidylyltransferase (EC 2.7.7.41). Genes: CDS2 (A0A8C0JGD6)
  a 1,2-diacyl-sn-glycero-3-phosphate + CTP + H(+) = a CDP-1,2-diacyl-sn-glycerol + diphosphate [RHEA:16229]
  1-octadecanoyl-2-(9Z-octadecenoyl)-sn-glycero-3-phosphate + CTP + H(+) = 1-octadecanoyl-2-(9Z-octadecenoyl)-sn-glycero-3-cytidine-5'-diphosphate + diphosphate [RHEA:45664]
  1-octadecanoyl-2-(9Z,12Z-octadecadienoyl)-sn-glycero-3-phosphate + CTP + H(+) = 1-octadecanoyl-2-(9Z,12Z-octadecadienoyl)-sn-glycero-3-cytidine-5'-diphosphate + diphosphate [RHEA:45660]
  1,2-di-(9Z,12Z-octadecadienoyl)-sn-glycero-3-phosphate + CTP + H(+) = 1,2-di-(9Z,12Z-octadecadienoyl)-sn-glycero-3-cytidine-5'-diphosphate + diphosphate [RHEA:45672]
  1,2-di-(5Z,8Z,11Z,14Z)-eicosatetraenoyl-sn-glycero-3-phosphate + CTP + H(+) = 1,2-di-(5Z,8Z,11Z,14Z-eicosatetraenoyl)-sn-glycero-3-cytidine-5'-diphosphate + diphosphate [RHEA:45656]
  1-hexadecanoyl-2-(5Z,8Z,11Z,14Z-eicosatetraenoyl)-sn-glycero-3-phosphate + CTP + H(+) = 1-hexadecanoyl-2-(5Z,8Z,11Z,14Z-eicosatetraenoyl)-sn-glycero-3-cytidine-5'-diphosphate + diphosphate [RHEA:45652]
  1-octadecanoyl-2-(5Z,8Z,11Z,14Z-eicosatetraenoyl)-sn-glycero-3-phosphate + CTP + H(+) = 1-octadecanoyl-2-(5Z,8Z,11Z,14Z-eicosatetraenoyl)-sn-glycero-3-cytidine-5'-diphosphate + diphosphate [RHEA:45648]
  1-octadecanoyl-2-(4Z,7Z,10Z,13Z,16Z,19Z-docosahexaenoyl)-sn-glycero-3-phosphate + CTP + H(+) = 1-octadecanoyl-2-(4Z,7Z,10Z,13Z,16Z,19Z-docosahexaenoyl)-sn-glycero-3-cytidine-5'-diphosphate + diphosphate [RHEA:45668]
  1,2-di-(9Z-octadecenoyl)-sn-glycero-3-phosphate + CTP + H(+) = 1,2-di-(9Z-octadecenoyl)-sn-glycero-3-cytidine-5'-diphosphate + diphosphate [RHEA:45676]
Step 3 of 3: phosphatidate cytidylyltransferase (EC 2.7.7.41). Genes: CDS2 (A0A8C0JEG8)
  a 1,2-diacyl-sn-glycero-3-phosphate + CTP + H(+) = a CDP-1,2-diacyl-sn-glycerol + diphosphate [RHEA:16229]
  1,2-di-(9Z-octadecenoyl)-sn-glycero-3-phosphate + CTP + H(+) = 1,2-di-(9Z-octadecenoyl)-sn-glycero-3-cytidine-5'-diphosphate + diphosphate [RHEA:45676]
  1-octadecanoyl-2-(9Z,12Z-octadecadienoyl)-sn-glycero-3-phosphate + CTP + H(+) = 1-octadecanoyl-2-(9Z,12Z-octadecadienoyl)-sn-glycero-3-cytidine-5'-diphosphate + diphosphate [RHEA:45660]
  1-octadecanoyl-2-(4Z,7Z,10Z,13Z,16Z,19Z-docosahexaenoyl)-sn-glycero-3-phosphate + CTP + H(+) = 1-octadecanoyl-2-(4Z,7Z,10Z,13Z,16Z,19Z-docosahexaenoyl)-sn-glycero-3-cytidine-5'-diphosphate + diphosphate [RHEA:45668]
  1,2-di-(9Z,12Z-octadecadienoyl)-sn-glycero-3-phosphate + CTP + H(+) = 1,2-di-(9Z,12Z-octadecadienoyl)-sn-glycero-3-cytidine-5'-diphosphate + diphosphate [RHEA:45672]
  1-octadecanoyl-2-(5Z,8Z,11Z,14Z-eicosatetraenoyl)-sn-glycero-3-phosphate + CTP + H(+) = 1-octadecanoyl-2-(5Z,8Z,11Z,14Z-eicosatetraenoyl)-sn-glycero-3-cytidine-5'-diphosphate + diphosphate [RHEA:45648]
  1-hexadecanoyl-2-(5Z,8Z,11Z,14Z-eicosatetraenoyl)-sn-glycero-3-phosphate + CTP + H(+) = 1-hexadecanoyl-2-(5Z,8Z,11Z,14Z-eicosatetraenoyl)-sn-glycero-3-cytidine-5'-diphosphate + diphosphate [RHEA:45652]
  1,2-di-(5Z,8Z,11Z,14Z)-eicosatetraenoyl-sn-glycero-3-phosphate + CTP + H(+) = 1,2-di-(5Z,8Z,11Z,14Z-eicosatetraenoyl)-sn-glycero-3-cytidine-5'-diphosphate + diphosphate [RHEA:45656]
  1-octadecanoyl-2-(9Z-octadecenoyl)-sn-glycero-3-phosphate + CTP + H(+) = 1-octadecanoyl-2-(9Z-octadecenoyl)-sn-glycero-3-cytidine-5'-diphosphate + diphosphate [RHEA:45664]

Not placed at a step:
Other members. Genes: ENSCABG00000012213.1 (A0A8C0H1M5)

Pathway: CDP-diacylglycerol biosynthesis (phospholipid metabolism) in Chelonoidis abingdonii.
